Pathway: Riboflavin metabolism - Echinicola soli
KEGG pathway echi00740
Organism: Echinicola soli (Prokaryotes > Bacteria > Bacteroidota > Echinicola)
Projected from a reference pathway through KEGG orthologs, so not all of it need apply to this organism.
Only part of this genome's gene assignments is listed here.
Class: Metabolism > Metabolism of cofactors and vitamins

[Riboflavin biosynthesis, plants and bacteria, GTP => riboflavin/FMN/FAD (module M00125, partly present)]
Step 1: GTP => 2,5-Diamino-6-(5-phospho-D-ribosylamino)pyrimidin-4(3H)-one. GTP + 4 H2O <=> Formate + 2,5-Diamino-6-(5-phospho-D-ribosylamino)pyrimidin-4(3H)-one + 2 Orthophosphate (R00425, EC 3.5.4.25). Catalysed by 3,4-dihydroxy 2-butanone 4-phosphate synthase / GTP cyclohydrolase II: FKX85_16540.
Step 2: 2,5-Diamino-6-(5-phospho-D-ribosylamino)pyrimidin-4(3H)-one => 5-Amino-6-(5'-phosphoribosylamino)uracil. 2,5-Diamino-6-(5-phospho-D-ribosylamino)pyrimidin-4(3H)-one + H2O <=> 5-Amino-6-(5'-phosphoribosylamino)uracil + Ammonia (R03459, EC 3.5.4.26). Catalysed by diaminohydroxyphosphoribosylaminopyrimidine deaminase / 5-amino-6-(5-phosphoribosylamino)uracil reductase: ribD (FKX85_06275).
Step 3: 5-Amino-6-(5'-phosphoribosylamino)uracil => 5-Amino-6-(5'-phospho-D-ribitylamino)uracil. 5-Amino-6-(5'-phospho-D-ribitylamino)uracil + NADP+ <=> 5-Amino-6-(5'-phosphoribosylamino)uracil + NADPH + H+ (R03458, EC 1.1.1.193). Catalysed by diaminohydroxyphosphoribosylaminopyrimidine deaminase / 5-amino-6-(5-phosphoribosylamino)uracil reductase: ribD.
Step 4: 5-Amino-6-(5'-phospho-D-ribitylamino)uracil => 5-Amino-6-(1-D-ribitylamino)uracil. Reaction R07280.
Step 5: New starting compound: D-Ribulose 5-phosphate => L-3,4-Dihydroxybutan-2-one 4-phosphate. D-Ribulose 5-phosphate <=> L-3,4-Dihydroxybutan-2-one 4-phosphate + Formate (R07281, EC 4.1.99.12). Catalysed by 3,4-dihydroxy 2-butanone 4-phosphate synthase / GTP cyclohydrolase II: FKX85_16540.
Step 6: 5-Amino-6-(1-D-ribitylamino)uracil + L-3,4-Dihydroxybutan-2-one 4-phosphate => 6,7-Dimethyl-8-(D-ribityl)lumazine. 5-Amino-6-(1-D-ribitylamino)uracil + L-3,4-Dihydroxybutan-2-one 4-phosphate <=> 6,7-Dimethyl-8-(D-ribityl)lumazine + 2 H2O + Orthophosphate (R04457, EC 2.5.1.78). Catalysed by 6,7-dimethyl-8-ribityllumazine synthase: FKX85_04290.
Step 7: 6,7-Dimethyl-8-(D-ribityl)lumazine => Riboflavin. 2 6,7-Dimethyl-8-(D-ribityl)lumazine <=> Riboflavin + 5-Amino-6-(1-D-ribitylamino)uracil (R00066, EC 2.5.1.9). Catalysed by riboflavin synthase: FKX85_17515.
Step 8: Riboflavin => FMN. ATP + Riboflavin <=> ADP + FMN (R00549, EC 2.7.1.26). Catalysed by riboflavin kinase / FMN adenylyltransferase: FKX85_17180.
Step 9: FMN => FAD. ATP + FMN <=> Diphosphate + FAD (R00161, EC 2.7.7.2). Catalysed by riboflavin kinase / FMN adenylyltransferase: FKX85_17180.

[Further reactions]
Dimethylallyl diphosphate => Dimethylallyl phosphate. Dimethylallyl diphosphate + H2O <=> Dimethylallyl phosphate + Orthophosphate (R12896, EC 3.6.1.-). Catalysed by ADP-ribose diphosphatase: FKX85_10440.
Prenol => Dimethylallyl phosphate. Prenol + ATP <=> Dimethylallyl phosphate + ADP (R12897, EC 2.7.1.-). Catalysed by hydroxyethylthiazole kinase: thiM (FKX85_01060).
